Organism: Solemya velum gill symbiont. Proteins placed by automatic annotation (unreviewed entries).

Sub-pathway: sulfite from sulfate
Step 1 of 3: sulfate adenylyltransferase (EC 2.7.7.4). Genes: sat (JV46_21260, A0A0B0HA35)
  sulfate + ATP + H(+) = adenosine 5'-phosphosulfate + diphosphate [RHEA:18133]
Step 2 of 3: adenylyl-sulfate kinase (EC 2.7.1.25). Genes: cysC (JV46_15370, A0A0B0HAT3)
  adenosine 5'-phosphosulfate + ATP = 3'-phosphoadenylyl sulfate + ADP + H(+) [RHEA:24152]

Pathway: hydrogen sulfide biosynthesis (sulfur metabolism) in Solemya velum gill symbiont.
